Highly sodium permeable postsynaptic acetylcholine nicotinic receptors

Organism: Canis familiaris
Source: Reactome R-CFA-629587; GO: chemical synaptic transmission (GO:0007268)

Inferred computationally, by protein orthology, from the curated human pathway; names of forms and residue numbers follow that pathway's proteins.

Part of: Presynaptic nicotinic acetylcholine receptors; Postsynaptic nicotinic acetylcholine receptors

PMID: 9110108

Steps in order:

1. Binding of acetylcholine to highly sodium permeable postsynaptic acetylcholine receptors
Inputs: AcCho [extracellular region] + Highly sodium permeable nicotinic acetylcholine receptors [plasma membrane]
Outputs: O-Acetylcholine bound to Acetylcholine receptor [plasma membrane]
Where:
  AcCho = acetylcholine
  Highly sodium permeable nicotinic acetylcholine receptors = any of Acetylcholine Receptor alpha4(2)-beta2(3) subunits, Acetylcholine receptor alpha3(2)-beta4(3), Acetylcholine receptor alpha3-beta4
  Acetylcholine Receptor alpha4(2)-beta2(3) subunits = complex of 2 CHRNA4, 3 CHRNB2
  Acetylcholine receptor alpha3(2)-beta4(3) = complex of 2 CHRNA3, 3 CHRNB4
  Acetylcholine receptor alpha3-beta4 = complex of CHRNA3, Delta, epsilon, gamma subunits of acetylcholine receptor, CHRNB4
  Delta, epsilon, gamma subunits of acetylcholine receptor = any of CHRND, CHRNE, CHRNG
  O-Acetylcholine bound to Acetylcholine receptor = complex of AcCho, Highly sodium permeable nicotinic acetylcholine receptors
PMID: 19059502
Next: step 2

2. Activation of highly sodium permeable postsynaptic nicotinic acetylcholine receptors
Inputs: Na+ [extracellular region]
Outputs: Na+ [cytosol]
Enzyme or catalyst: O-Acetylcholine bound to Acetylcholine receptor [plasma membrane], ligand-gated monoatomic ion channel activity
PMID: 8987816

Members (7): CHRNA3, CHRNA4, CHRNB2, CHRNB4, CHRND, CHRNE, CHRNG